Organism: Streptomyces cinnamoneus. Proteins placed by automatic annotation (unreviewed entries).

Member: beta-ketoacyl-[acyl-carrier-protein] synthase III (EC 2.3.1.180). Genes: fabH (BLA24_24775, A0A2G1XDG8), fabH (BLA24_21615, A0A2G1XG15)
  malonyl-[ACP] + acetyl-CoA + H(+) = 3-oxobutanoyl-[ACP] + CO2 + CoA [RHEA:12080]
Member: 3-oxoacyl-[acyl-carrier-protein] reductase (EC 1.1.1.100). Genes: fabG (BLA24_28780, A0A2G1XBV3)
  a (3R)-hydroxyacyl-[ACP] + NADP(+) = a 3-oxoacyl-[ACP] + NADPH + H(+) [RHEA:17397]
Member: beta-ketoacyl-[acyl-carrier-protein] synthase I (EC 2.3.1.41); beta-ketoacyl-[acyl-carrier-protein] synthase II (EC 2.3.1.179). Genes: fabF (BLA24_21605, A0A2G1XG10)
  a fatty acyl-[ACP] + malonyl-[ACP] + H(+) = a 3-oxoacyl-[ACP] + holo-[ACP] + CO2 [RHEA:22836]
  (9Z)-hexadecenoyl-[ACP] + malonyl-[ACP] + H(+) = 3-oxo-(11Z)-octadecenoyl-[ACP] + holo-[ACP] + CO2 [RHEA:55040]
Other members. Genes: acpP (BLA24_21610, A0A2G1XG45)

Pathway: fatty acid biosynthesis (lipid metabolism) in Streptomyces cinnamoneus.
